L-histidine biosynthesis in Streptomyces montanus

Class: Amino-acid biosynthesis. Proteins placed by automatic annotation (unreviewed entries).

Sub-pathway: L-histidine from 5-phospho-alpha-D-ribose 1-diphosphate
Step 1 of 9: ATP phosphoribosyltransferase (EC 2.4.2.17). Genes: hisG (FE633_45210, A0A5R9FGP4)
  1-(5-phospho-beta-D-ribosyl)-ATP + diphosphate = 5-phospho-alpha-D-ribose 1-diphosphate + ATP [RHEA:18473]
Step 2 of 9: phosphoribosyl-ATP diphosphatase (EC 3.6.1.31). Genes: hisE (FE633_45205, A0A5R9FFY5)
  1-(5-phospho-beta-D-ribosyl)-ATP + H2O = 1-(5-phospho-beta-D-ribosyl)-5'-AMP + diphosphate + H(+) [RHEA:22828]
Step 3 of 9: phosphoribosyl-AMP cyclohydrolase (EC 3.5.4.19); phosphoribosyl-ATP diphosphatase (EC 3.6.1.31). Genes: hisI (FE633_43605, A0A5R9F8F6)
  1-(5-phospho-beta-D-ribosyl)-5'-AMP + H2O = 1-(5-phospho-beta-D-ribosyl)-5-[(5-phospho-beta-D-ribosylamino)methylideneamino]imidazole-4-carboxamide [RHEA:20049]
  1-(5-phospho-beta-D-ribosyl)-ATP + H2O = 1-(5-phospho-beta-D-ribosyl)-5'-AMP + diphosphate + H(+) [RHEA:22828]
Step 4 of 9: 1-(5-phosphoribosyl)-5-[(5-phosphoribosylamino)methylideneamino]imidazole-4-carboxamide isomerase (EC 5.3.1.16); phosphoribosylanthranilate isomerase (EC 5.3.1.24). Genes: priA (FE633_43635, A0A5R9FEH2)
  1-(5-phospho-beta-D-ribosyl)-5-[(5-phospho-beta-D-ribosylamino)methylideneamino]imidazole-4-carboxamide = 5-[(5-phospho-1-deoxy-D-ribulos-1-ylimino)methylamino]-1-(5-phospho-beta-D-ribosyl)imidazole-4-carboxamide [RHEA:15469]
  N-(5-phospho-beta-D-ribosyl)anthranilate = 1-(2-carboxyphenylamino)-1-deoxy-D-ribulose 5-phosphate [RHEA:21540]
Step 5 of 9: imidazole glycerol-phosphate synthase (EC 4.3.2.10). Genes: hisF (FE633_43625, A0A5R9FCZ1)
  5-[(5-phospho-1-deoxy-D-ribulos-1-ylimino)methylamino]-1-(5-phospho-beta-D-ribosyl)imidazole-4-carboxamide + L-glutamine = D-erythro-1-(imidazol-4-yl)glycerol 3-phosphate + 5-amino-1-(5-phospho-beta-D-ribosyl)imidazole-4-carboxamide + L-glutamate + H(+) [RHEA:24793]
Step 5 of 9: imidazole glycerol-phosphate synthase (EC 4.3.2.10); glutaminase (EC 3.5.1.2). Genes: hisH (FE633_43640, A0A5R9FC51)
  5-[(5-phospho-1-deoxy-D-ribulos-1-ylimino)methylamino]-1-(5-phospho-beta-D-ribosyl)imidazole-4-carboxamide + L-glutamine = D-erythro-1-(imidazol-4-yl)glycerol 3-phosphate + 5-amino-1-(5-phospho-beta-D-ribosyl)imidazole-4-carboxamide + L-glutamate + H(+) [RHEA:24793]
  L-glutamine + H2O = L-glutamate + NH4(+) [RHEA:15889]
Step 6 of 9: imidazoleglycerol-phosphate dehydratase (EC 4.2.1.19). Genes: hisB (FE633_43645, A0A5R9FCV9)
  D-erythro-1-(imidazol-4-yl)glycerol 3-phosphate = 3-(imidazol-4-yl)-2-oxopropyl phosphate + H2O [RHEA:11040]
Step 7 of 9: histidinol-phosphate transaminase (EC 2.6.1.9). Genes: hisC (FE633_43650, A0A5R9F8H1)
  L-histidinol phosphate + 2-oxoglutarate = 3-(imidazol-4-yl)-2-oxopropyl phosphate + L-glutamate [RHEA:23744]
Step 8 of 9: histidinol-phosphatase (EC 3.1.3.15). Genes: hisN (FE633_31980, A0A5R9FRV4)
  L-histidinol phosphate + H2O = L-histidinol + phosphate [RHEA:14465]
Step 9 of 9: histidinol dehydrogenase (EC 1.1.1.23). Genes: hisD (FE633_43655, A0A5R9FAE3)
  L-histidinol + 2 NAD(+) + H2O = L-histidine + 2 NADH + 3 H(+) [RHEA:20641]
